Myo-inositol degradation into D-glucuronate in Ophiobolus disseminans

Class: Polyol metabolism. Proteins placed by automatic annotation (unreviewed entries).

Sub-pathway: D-glucuronate from myo-inositol
Step 1 of 1: inositol oxygenase (EC 1.13.99.1). Genes: CC86DRAFT_367674 (A0A6A7A991)
  myo-inositol + O2 = D-glucuronate + H2O + H(+) [RHEA:23696]
